Organism: Arabidopsis thaliana
Source: MapMan bin assignment (PLAZA 5.0)

Component THOC1/HPR1 (1):
- THO1 (nuclear matrix protein-like protein)

Component THOC2/Tho2 (1):
THO2

Component THOC3/Tex1 (1):
TEX1

Component THOC5 (1):
THO5

Component THOC6 (1):
DWA1

Component THOC7 (1):
THO7

MapMan bin: RNA processing > messenger ribonucleoparticle (mRNP) export > TREX/THO mRNP trafficking complex > THO subcomplex
Identifier: 16.10.1.1
Parent bin: RNA processing > messenger ribonucleoparticle (mRNP) export > TREX/THO mRNP trafficking complex
Child terms with annotated genes: RNA processing > messenger ribonucleoparticle (mRNP) export > TREX/THO mRNP trafficking complex > THO subcomplex > component THOC1/HPR1 (1); RNA processing > messenger ribonucleoparticle (mRNP) export > TREX/THO mRNP trafficking complex > THO subcomplex > component THOC2/Tho2 (1); RNA processing > messenger ribonucleoparticle (mRNP) export > TREX/THO mRNP trafficking complex > THO subcomplex > component THOC3/Tex1 (1); RNA processing > messenger ribonucleoparticle (mRNP) export > TREX/THO mRNP trafficking complex > THO subcomplex > component THOC5 (1); RNA processing > messenger ribonucleoparticle (mRNP) export > TREX/THO mRNP trafficking complex > THO subcomplex > component THOC6 (1); RNA processing > messenger ribonucleoparticle (mRNP) export > TREX/THO mRNP trafficking complex > THO subcomplex > component THOC7 (1)
